A KEGG organism pathway
Organism: Desulfomonile tiedjei (Prokaryotes > Bacteria > Thermodesulfobacteriota > Desulfomonile)
Projected from a reference pathway through KEGG orthologs, so not all of it need apply to this organism.

[Reaction sequence 1]
1. Pimeloyl-[acyl-carrier protein] => 8-Amino-7-oxononanoate. Pimeloyl-[acyl-carrier protein] + L-Alanine <=> 8-Amino-7-oxononanoate + Acyl-carrier protein + CO2 (R10124, EC 2.3.1.47). Catalysed by 8-amino-7-oxononanoate synthase: Desti_3171, Desti_4640.
2. New starting compound: Pimeloyl-CoA => 8-Amino-7-oxononanoate. Pimeloyl-CoA + L-Alanine <=> 8-Amino-7-oxononanoate + CoA + CO2 (R03210, EC 2.3.1.47). Catalysed by 8-amino-7-oxononanoate synthase: Desti_3171, Desti_4640.
3. 8-Amino-7-oxononanoate => 7,8-Diaminononanoate. S-Adenosyl-L-methionine + 8-Amino-7-oxononanoate <=> S-Adenosyl-4-methylthio-2-oxobutanoate + 7,8-Diaminononanoate (R03231, EC 2.6.1.62). Catalysed by adenosylmethionine---8-amino-7-oxononanoate aminotransferase: Desti_3650.
4. 7,8-Diaminononanoate => Dethiobiotin. ATP + 7,8-Diaminononanoate + CO2 <=> ADP + Orthophosphate + Dethiobiotin (R03182, EC 6.3.3.3). Catalysed by dethiobiotin synthetase: Desti_4104.
5. Dethiobiotin => Biotin. Dethiobiotin + Sulfur donor + 2 S-Adenosyl-L-methionine + 2 e- + 2 H+ <=> Biotin + 2 L-Methionine + 2 5'-Deoxyadenosine (R01078, EC 2.8.1.6). Catalysed by biotin synthase: Desti_1185, Desti_5155.

[Reaction sequence 2 (genes listed for only part of it)]
1. Malonyl-[acyl-carrier protein] => Malonyl-[acp] methyl ester. Reaction R09543. No gene is listed for this step.
2. Malonyl-[acp] methyl ester => 3-Ketoglutaryl-[acp] methyl ester. Malonyl-[acp] methyl ester + Malonyl-[acyl-carrier protein] <=> 3-Ketoglutaryl-[acp] methyl ester + CO2 + Acyl-carrier protein (R10115, EC 2.3.1.179). Catalysed by 3-oxoacyl-[acyl-carrier-protein] synthase II: Desti_1038.
3. 3-Ketoglutaryl-[acp] methyl ester => 3-Hydroxyglutaryl-[acp] methyl ester. 3-Ketoglutaryl-[acp] methyl ester + NADPH + H+ <=> 3-Hydroxyglutaryl-[acp] methyl ester + NADP+ (R10116, EC 1.1.1.100). Catalysed by 3-oxoacyl-[acyl-carrier protein] reductase: Desti_0759, Desti_1036, Desti_2825, Desti_3101.
4. 3-Hydroxyglutaryl-[acp] methyl ester => Enoylglutaryl-[acp] methyl ester. Reaction R10117. No gene is listed for this step.
5. Enoylglutaryl-[acp] methyl ester => Glutaryl-[acp] methyl ester. Enoylglutaryl-[acp] methyl ester + NADPH + H+ <=> Glutaryl-[acp] methyl ester + NADP+ (R10118, EC 1.3.1.10). Catalysed by enoyl-[acyl-carrier protein] reductase I: Desti_5204.
6. Glutaryl-[acp] methyl ester => 3-Ketopimeloyl-[acp] methyl ester. Glutaryl-[acp] methyl ester + Malonyl-[acyl-carrier protein] <=> 3-Ketopimeloyl-[acp] methyl ester + CO2 + Acyl-carrier protein (R10119, EC 2.3.1.179). Catalysed by 3-oxoacyl-[acyl-carrier-protein] synthase II: Desti_1038.
7. 3-Ketopimeloyl-[acp] methyl ester => 3-Hydroxypimeloyl-[acp] methyl ester. 3-Ketopimeloyl-[acp] methyl ester + NADPH + H+ <=> 3-Hydroxypimeloyl-[acp] methyl ester + NADP+ (R10120, EC 1.1.1.100). Catalysed by 3-oxoacyl-[acyl-carrier protein] reductase: Desti_0759, Desti_1036, Desti_2825, Desti_3101.
8. 3-Hydroxypimeloyl-[acp] methyl ester => Enoylpimeloyl-[acp] methyl ester. Reaction R10121. No gene is listed for this step.
9. Enoylpimeloyl-[acp] methyl ester => Pimeloyl-[acyl-carrier protein] methyl ester. Enoylpimeloyl-[acp] methyl ester + NADPH + H+ <=> Pimeloyl-[acyl-carrier protein] methyl ester + NADP+ (R10122, EC 1.3.1.10). Catalysed by enoyl-[acyl-carrier protein] reductase I: Desti_5204.
10. Pimeloyl-[acyl-carrier protein] methyl ester => Pimeloyl-[acyl-carrier protein]. Reaction R09725. No gene is listed for this step.

[Further reactions]
* 8-Amino-7-(carboxyamino)nonanoate => Dethiobiotin. 8-Amino-7-(carboxyamino)nonanoate + ATP <=> Dethiobiotin + ADP + Orthophosphate (R12934, EC 6.3.3.3). Catalysed by dethiobiotin synthetase: Desti_4104.
* Biotin => Biotinyl-5'-AMP. ATP + Biotin <=> Diphosphate + Biotinyl-5'-AMP (R01074, EC 6.3.4.15). Catalysed by BirA family transcriptional regulator, biotin operon repressor / biotin---[acetyl-CoA-carboxylase] ligase: Desti_3683.
* Biotinyl-5'-AMP => Holo-[carboxylase]. Biotinyl-5'-AMP + Apo-[carboxylase] <=> AMP + Holo-[carboxylase] (R05145, EC 6.3.4.15). Catalysed by BirA family transcriptional regulator, biotin operon repressor / biotin---[acetyl-CoA-carboxylase] ligase: Desti_3683.

Name of this pathway: Biotin metabolism - Desulfomonile tiedjei
KEGG pathway dti00780
Class: Metabolism > Metabolism of cofactors and vitamins

[Modules complete in this genome]
* Biotin biosynthesis, pimeloyl-ACP/CoA => biotin (M00123)
